L-arginine biosynthesis in Pseudooceanicola batsensis HTCC2597

Class: Amino-acid biosynthesis. Proteins placed by automatic annotation (unreviewed entries).

Sub-pathway: N(2)-acetyl-L-ornithine from L-glutamate
Step 1 of 4: amino-acid N-acetyltransferase (EC 2.3.1.1); glutamate N-acetyltransferase (EC 2.3.1.35). Genes: argJ (OB2597_12206, A3TWL1)
  L-glutamate + acetyl-CoA = N-acetyl-L-glutamate + CoA + H(+) [RHEA:24292]
  N(2)-acetyl-L-ornithine + L-glutamate = N-acetyl-L-glutamate + L-ornithine [RHEA:15349]
Step 2 of 4: acetylglutamate kinase (EC 2.7.2.8). Genes: argB (OB2597_07720, A3TU29)
  N-acetyl-L-glutamate + ATP = N-acetyl-L-glutamyl 5-phosphate + ADP [RHEA:14629]
Step 3 of 4: N-acetyl-gamma-glutamyl-phosphate reductase (EC 1.2.1.38). Genes: argC (OB2597_01352, A3U2W3)
  N-acetyl-L-glutamate 5-semialdehyde + phosphate + NADP(+) = N-acetyl-L-glutamyl 5-phosphate + NADPH + H(+) [RHEA:21588]
Step 4 of 4: acetylornithine transaminase (EC 2.6.1.11). Genes: argD (OB2597_06465, A3TTC8)
  N(2)-acetyl-L-ornithine + 2-oxoglutarate = N-acetyl-L-glutamate 5-semialdehyde + L-glutamate [RHEA:18049]

Sub-pathway: carbamoyl phosphate from bicarbonate
Step 1 of 1: carbamoyl-phosphate synthase (glutamine-hydrolyzing) (EC 6.3.5.5). Genes: carA (OB2597_06930, A3TTM1)
  hydrogencarbonate + L-glutamine + 2 ATP + H2O = carbamoyl phosphate + L-glutamate + 2 ADP + phosphate + 2 H(+) [RHEA:18633]
  L-glutamine + H2O = L-glutamate + NH4(+) [RHEA:15889]
Step 1 of 1: carbamoyl-phosphate synthase (glutamine-hydrolyzing) (EC 6.3.5.5); carbamoyl-phosphate synthase (ammonia) (EC 6.3.4.16). Genes: carB (OB2597_07100, A3TTQ5)
  hydrogencarbonate + L-glutamine + 2 ATP + H2O = carbamoyl phosphate + L-glutamate + 2 ADP + phosphate + 2 H(+) [RHEA:18633]
  hydrogencarbonate + NH4(+) + 2 ATP = carbamoyl phosphate + 2 ADP + phosphate + 2 H(+) [RHEA:18029]

Sub-pathway: L-arginine from L-ornithine and carbamoyl phosphate
Step 2 of 3: argininosuccinate synthase (EC 6.3.4.5). Genes: argG (OB2597_12356, A3TWP1)
  L-citrulline + L-aspartate + ATP = 2-(N(omega)-L-arginino)succinate + AMP + diphosphate + H(+) [RHEA:10932]
Step 3 of 3: argininosuccinate lyase (EC 4.3.2.1). Genes: argH (OB2597_09709, A3TV64)
  2-(N(omega)-L-arginino)succinate = fumarate + L-arginine [RHEA:24020]
